One subsystem of EMBL GEMs Nocardia puris NBRC 108233, a genome-scale metabolic model of Nocardia puris NBRC 108233: 10 reactions and 14 genes.
The model file names no subsystems; reactions are grouped by the subsystem or pathway that their identifiers have in BiGG, VMH, KEGG or MetaCyc, so a group may be only a fragment of its pathway.

1. Acetate kinase, EC 2.7.2.15
   Acetate + ATP <-> Acetyl phosphate + ADP  (cytosol)
   Genes: WP_067511874.1

2. Phosphotransacetylase, EC 2.3.1.8
   Acetyl-CoA + Phosphate <-> Acetyl phosphate + CoA  (cytosol)
   Genes: WP_067511876.1

3. Acetyl-CoA synthetase, EC 6.2.1.1
   Acetate + ATP + CoA -> Acetyl-CoA + AMP + Diphosphate  (cytosol)
   Genes: WP_067508553.1 or WP_067513198.1

4. Acetaldehyde dehydrogenase (acetylating), EC 1.2.1.10
   Acetaldehyde + CoA + NAD+ <-> Acetyl-CoA + H+ + NADH  (cytosol)
   Genes: WP_067505451.1

5. (S)-Malate:(acceptor) oxidoreductase, EC 1.1.5.4
   FAD + L-Malate -> FADH2 + Oxaloacetate  (cytosol)
   Genes: WP_084538044.1

6. D-Lactaldehyde NAD+ oxidoreductase (glutathione-formylating)
   Reduced glutathione + D-Lactaldehyde + NAD+ <-> H+ + (R)-S-Lactoylglutathione + NADH  (cytosol)
   Genes: WP_067508178.1 or WP_067508567.1 or WP_067514542.1

7. L LACD
   L-Lactate + 2 Ferricytochrome c -> Pyruvate + 2 Ferrocytochrome c C42H53FeN8O6S2  (cytosol)
   Genes: WP_067514283.1

8. Pyruvate decarboxylase, EC 4.1.1.1
   H+ + Pyruvate -> Acetaldehyde + CO2  (cytosol)
   Genes: WP_067512948.1

9. Alcohol dehydrogenase  reverse rxn  acetaldehyde   ethanol, EC 1.1.1.71
   Acetaldehyde + H+ + NADH -> Ethanol + NAD+  (cytosol)
   Genes: WP_067508196.1 or WP_067512573.1

10. Alcohol dehydrogenase (ethanol), EC 1.1.1.71
   Ethanol + NAD+ <-> Acetaldehyde + H+ + NADH  (cytosol)
   Genes: WP_067508196.1 or WP_067508567.1 or WP_067512573.1 or WP_067513801.1

Subsystem: Pyruvate metabolism